D-ribose degradation in Arthrobacter yangruifuii

Class: Carbohydrate metabolism. Proteins placed by automatic annotation (unreviewed entries).

Sub-pathway: D-ribose 5-phosphate from beta-D-ribopyranose
Step 2 of 2: ribokinase (EC 2.7.1.15). Genes: rbsK (GD627_11065, A0A5N6MEG3)
  D-ribose + ATP = D-ribose 5-phosphate + ADP + H(+) [RHEA:13697]

Not placed at a step:
Member: deoxyribokinase (EC 2.7.1.229). Genes: rbsK (GD627_12320, A0A5N6MFI4)
  2-deoxy-D-ribose + ATP = 2-deoxy-D-ribose 5-phosphate + ADP + H(+) [RHEA:30871]
